A KEGG organism pathway
Organism: Argopecten irradians (bay scallop) (Eukaryotes > Animals > other Protostomes > Mollusks)
Projected from a reference pathway through KEGG orthologs, so not all of it need apply to this organism.

[Genes]
138313313: aladin-like [K14320]
138314341: aladin-like [K14320]
138309032: nucleoporin NUP42-like [K14321]
138331378: mRNA export factor GLE1-like [K18723]
138317440: ATP-dependent RNA helicase DDX19A-like [K18655; EC 5.6.2.7]
138325206: mRNA export factor-like [K14298]
138327293: nuclear pore complex protein Nup98-Nup96-like isoform X1 [K14297]
138331601: nucleoporin 88-like isoform X1 [K14318]
138328509: ran GTPase-activating protein 1-like [K14319]
138323962: SUMO-conjugating enzyme UBC9-B [K10577]
138314741: small ubiquitin-related modifier-like [K12160]
138327855: small ubiquitin-related modifier 2-like [K12160]
138329350: nuclear pore complex protein Nup160-like [K14303]
138323679: nuclear pore complex protein Nup85-like [K14304]
138336228: protein SEC13 homolog [K14004]
138335095: nuclear pore complex protein Nup107-like [K14301]
138319152: nuclear pore complex protein Nup133-like [K14300]
138315120: nucleoporin SEH1-like isoform X1 [K14299]
138330157: nucleoporin Nup43-like isoform X1 [K14305]
138307770: nucleoporin Nup37-like isoform X1 [K14302]
138329226: nuclear pore glycoprotein p62-like isoform X1 [K14306]
138311543: nucleoporin p58/p45-like [K14307]
138327877: nucleoporin p58/p45-like [K14307]
138327602: nuclear pore complex protein Nup54-like [K14308]
138326204: nuclear pore complex protein Nup205-like isoform X1 [K14310]
138322355: nucleoporin NUP188-like [K14311]
138326554: LOW QUALITY PROTEIN: nuclear pore complex protein Nup155-like [K14312]
138315955: nuclear pore complex protein Nup93-like [K14309]
138330007: nucleoporin NUP35-like isoform X1 [K14313]
138325753: nucleoporin NDC1-like [K14315]
138328870: LOW QUALITY PROTEIN: nuclear pore membrane glycoprotein 210-like [K14314]
138327216: transmembrane protein 33-like [K20724]
138325685: LOW QUALITY PROTEIN: nucleoprotein TPR-like [K09291]
138330005: nuclear pore complex protein Nup50-like [K14295]
138325365: nuclear pore complex protein Nup153-like isoform X1 [K14296]
138306883: importin subunit alpha-1-like [K15043]
138307098: importin subunit alpha-4-like [K23583]
138325404: importin subunit alpha-7-like [K15042]
138331766: importin subunit alpha-8-like [K15042]
138311108: importin subunit beta-1-like isoform X1 [K14293]
138325257: transportin-1-like isoform X1 [K18752]
138326406: transportin-3-like [K15436]
138316090: importin-4-like isoform X1 [K20221]
138308136: importin-5-like [K20222]
138330146: LOW QUALITY PROTEIN: importin-7-like [K20223]
138336085: importin-9-like isoform X1 [K20224]
138333482: importin-11-like [K25201]
138324926: importin-13-like [K25202]
138333974: snurportin-1-like [K13151]
138319347: exportin-1-like [K14290]
138325212: exportin-2-like [K18423]
138304863: exportin-T-like isoform X1 [K14288]
138324507: exportin-4-like isoform X1 [K25203]
138318077: exportin-5-like [K14289]
138323854: exportin-6-like isoform X1 [K25204]
138335667: exportin-7-like [K18460]
138330967: GTP-binding nuclear protein Ran-like [K07936]
138332214: GTP-binding nuclear protein Ran-like [K07936]
138307935: LOW QUALITY PROTEIN: elongation factor 1-alpha 1-like [K03231]
138309236: elongation factor 1-alpha [K03231]
138316554: elongation factor 1-alpha-like [K03231]
138333798: phosphorylated adapter RNA export protein-like [K14291]
138333173: LOW QUALITY PROTEIN: nuclear cap-binding protein subunit 1-like [K12882]
138307267: nuclear cap-binding protein subunit 2-like isoform X1 [K12883]
138309707: 60S ribosomal export protein NMD3-like [K07562]
138311733: RNA-binding protein 8A-like [K12876]
138325587: protein mago nashi homolog 2 [K12877]
138323260: eukaryotic initiation factor 4A-III [K13025; EC 5.6.2.7]
138307731: histone deacetylase complex subunit SAP18-like [K14324]
138324118: RNA-binding protein with serine-rich domain 1-B-like [K14325]
138318302: pinin-like [K13114]
138324147: THO complex subunit 4-like [K12881]
138333544: regulator of nonsense transcripts 1-like [K14326; EC 5.6.2.5, 5.6.2.3]
138336100: LOW QUALITY PROTEIN: regulator of nonsense transcripts 2-like [K14327]
138318468: nuclear RNA export factor 1-like isoform X1 [K14284]
138320854: ATP-dependent RNA helicase DDX39A-like [K12812; EC 5.6.2.7]
138321603: spliceosome RNA helicase DDX39B [K12812; EC 5.6.2.7]
138314483: partner of Y14 and mago-like [K14294]
138325241: THO complex subunit 1-like [K12878]
138328424: THO complex subunit 2-like isoform X1 [K12879]
138331860: LOW QUALITY PROTEIN: THO complex subunit 6 homolog [K13175]
138336617: THO complex subunit 7 homolog [K13176]
138335341: THO complex subunit 3-like [K12880]

The pathway described above: Nucleocytoplasmic transport - Argopecten irradians (bay scallop)
KEGG pathway airr03013
Class: Genetic Information Processing > Translation
